UMP biosynthesis via de novo pathway in Peptoniphilus faecalis

Class: Pyrimidine metabolism. Proteins placed by automatic annotation (unreviewed entries).

Sub-pathway: (S)-dihydroorotate from bicarbonate
Step 1 of 3: carbamoyl-phosphate synthase (glutamine-hydrolyzing) (EC 6.3.5.5); carbamoyl-phosphate synthase (ammonia) (EC 6.3.4.16). Genes: carB (HKO22_05010, A0A848RLA5)
  hydrogencarbonate + L-glutamine + 2 ATP + H2O = carbamoyl phosphate + L-glutamate + 2 ADP + phosphate + 2 H(+) [RHEA:18633]
  hydrogencarbonate + NH4(+) + 2 ATP = carbamoyl phosphate + 2 ADP + phosphate + 2 H(+) [RHEA:18029]
Step 2 of 3: aspartate carbamoyltransferase (EC 2.1.3.2). Genes: pyrB (HKO22_05530, A0A848RLL1)
  carbamoyl phosphate + L-aspartate = N-carbamoyl-L-aspartate + phosphate + H(+) [RHEA:20013]
Step 3 of 3: dihydroorotase (EC 3.5.2.3). Genes: pyrC (HKO22_03475, A0A848RKY3)
  (S)-dihydroorotate + H2O = N-carbamoyl-L-aspartate + H(+) [RHEA:24296]

Not placed at a step:
Other members. Genes: pyrE (HKO22_03245, A0ACD6B050), pyrF (HKO22_03240, A0ACD6B065), pyrD (HKO22_05515, A0ACD6B068)
